One subsystem of AGORA2 Campylobacter coli 14983A, a genome-scale metabolic model of Campylobacter coli 14983A, version 2.01: 11 reactions and 11 genes.

- L-aspartate + ATP → 4-Phospho-L-aspartate + ADP in the cytosol. aspartate kinase, irreversible, encoded by CC14983A_RS02495.
- L-Aspartate 4-semialdehyde + NADP+ + phosphate ⇌ 4-Phospho-L-aspartate + H+ + NADPH in the cytosol. aspartate-semialdehyde dehydrogenase (EC 1.2.1.11), encoded by CC14983A_RS03810.
- L-homoserine + NAD+ ⇌ L-Aspartate 4-semialdehyde + H+ + NADH in the cytosol. homoserine dehydrogenase (NADH) (EC 1.1.1.3), encoded by CC14983A_RS08810.
- L-homoserine + NADP+ ⇌ L-Aspartate 4-semialdehyde + H+ + NADPH in the cytosol. homoserine dehydrogenase (NADPH) (EC 1.1.1.3), encoded by CC14983A_RS08810.
- ATP + L-homoserine → ADP + H+ + O-phosphonato-L-homoserine(2-) in the cytosol. homoserine kinase (EC 2.7.1.39), encoded by CC14983A_RS08890.
- H2O + O-phosphonato-L-homoserine(2-) → phosphate + L-threonine in the cytosol. Threonine Synthase (EC 4.2.3.1), encoded by CC14983A_RS05435.
- L-threonine → 2-Oxobutanoate + Ammonium in the cytosol. L-Threonine Deaminase (EC 4.3.1.19), encoded by CC14983A_RS05360.
- 3-Phospho-D-glycerate + NAD+ ⇌ 3-phosphonatooxypyruvate(3-) + H+ + NADH in the cytosol. 3-Phospho-D-glycerateNAD+ 2-oxidoreductase (EC 1.1.1.95), encoded by CC14983A_RS04865.
- 3-phosphonatooxypyruvate(3-) + L-glutamate → 2-Oxoglutarate + O-Phospho-L-serine in the cytosol. Phosphoserine Transaminase (EC 2.6.1.52), encoded by CC14983A_RS07925.
- H2O + O-Phospho-L-serine → phosphate + L-serine in the cytosol. Phosphoserine Phosphatase (L-Serine) (EC 3.1.3.3), encoded by CC14983A_RS08180 or CC14983A_RS05790.
- L-serine + 5,6,7,8-Tetrahydrofolate ⇌ Glycine + H2O + 5,10-Methylenetetrahydrofolate in the cytosol. Glycine Hydroxymethyltransferase, Reversible (EC 2.1.2.1), encoded by CC14983A_RS07555.

Subsystem: Glycine, serine, alanine, and threonine metabolism